# Nucleotide excision repair - Rhodobacter xanthinilyticus
KEGG pathway rhp03420
Organism: Rhodobacter xanthinilyticus (Prokaryotes > Bacteria > Alphaproteobacteria > Rhodobacter)
Projected from a reference pathway through KEGG orthologs, so not all of it need apply to this organism.
Class: Genetic Information Processing > Replication and repair

Nucleotide excision repair (NER) is a mechanism to recognize and repair bulky DNA damage caused by compounds, environmental carcinogens, and exposure to UV-light. In humans hereditary defects in the NER pathway are linked to at least three diseases: xeroderma pigmentosum (XP), Cockayne syndrome (CS), and trichothiodystrophy (TTD). The repair of damaged DNA involves at least 30 polypeptides within two different sub-pathways of NER known as transcription-coupled repair (TCR-NER) and global genome repair (GGR-NER). TCR refers to the expedited repair of lesions located in the actively transcribed strand of genes by RNA polymerase II (RNAP II). In GGR-NER the first step of damage recognition involves XPC-hHR23B complex together with XPE complex (in prokaryotes, uvrAB complex). The following steps of GGR-NER and TCR-NER are similar.

Genes:
* LPB142_09460: transcription-repair coupling factor [K03723; EC 5.6.2.4]
* LPB142_10575: excinuclease ABC subunit
* LPB142_05790: excinuclease ABC subunit
* LPB142_02735: excinuclease ABC subunit
